# Ribosome - Sylvia atricapilla (blackcap)
KEGG pathway sati03010
Organism: Sylvia atricapilla (blackcap) (Eukaryotes > Animals > Birds > Passeriformes)
Derived from the reference map by orthology, which does not show that the pathway is active here.
Only part of this genome's gene assignments is listed here.
Class: Genetic Information Processing > Translation

Genes
* 136374957: small subunit 18S ribosomal RNA [K01979]
* 136374958: large subunit 28S/25S ribosomal RNA [K01982]
* MRPL1 (136360768): large subunit ribosomal protein L1 [K02863]
* MRPL10 (136375111): large subunit ribosomal protein L10 [K02864]
* RPL10A (136371642): large subunit ribosomal protein L10Ae [K02865]
* RPL11 (136371418): large subunit ribosomal protein L11e [K02868]
* RPL12 (136369610): large subunit ribosomal protein L12e [K02870]
* RPL13 (136366407): large subunit ribosomal protein L13e [K02873]
* MRPL14 (136359396): large subunit ribosomal protein L14 [K02874]
* RPL14 (136362155): large subunit ribosomal protein L14e [K02875]
* MRPL15 (136368709): large subunit ribosomal protein L15 [K02876]
* RPL15 (136361835): large subunit ribosomal protein L15e [K02877]
* MRPL16 (136362113): large subunit ribosomal protein L16 [K02878]
* MRPL17 (136373710): large subunit ribosomal protein L17 [K02879]
* MRPL18 (136359114): large subunit ribosomal protein L18 [K02881]
* RPL18A (136361297): large subunit ribosomal protein L18Ae [K02882]
* RPL19 (136372282): large subunit ribosomal protein L19e [K02885]
* MRPL2 (136359774): large subunit ribosomal protein L2 [K02886]
* MRPL20 (136370889): large subunit ribosomal protein L20 [K02887]
* MRPL21 (136362238): large subunit ribosomal protein L21 [K02888]
* RPL21 (136357648): large subunit ribosomal protein L21e [K02889]
* MRPL22 (136367523): large subunit ribosomal protein L22 [K02890]
* RPL22L1 (136365360): large subunit ribosomal protein L22e [K02891]
* RPL22 (136370710): large subunit ribosomal protein L22e [K02891]
* MRPL23 (136362418): large subunit ribosomal protein L23 [K02892]
* RPL23A (136370115): large subunit ribosomal protein L23Ae [K02893]
* RPL23 (136372203): large subunit ribosomal protein L23e [K02894]
* MRPL24 (136372940): large subunit ribosomal protein L24 [K02895]
* RSL24D1 (136367087): large subunit ribosomal protein L24e [K02896]
* RPL24 (136375277): large subunit ribosomal protein L24e [K02896]
* RPL26L1 (136367611): large subunit ribosomal protein L26e [K02898]
* MRPL27 (136369242): large subunit ribosomal protein L27 [K02899]
* RPL27A (136362354): large subunit ribosomal protein L27Ae [K02900]
* RPL27 (136372271): large subunit ribosomal protein L27e [K02901]
* MRPL28 (136368133): large subunit ribosomal protein L28 [K02902]
* RPL29 (136366025): large subunit ribosomal protein L29e [K02905]
* MRPL3 (136362342): large subunit ribosomal protein L3 [K02906]
* MRPL30 (136357946): large subunit ribosomal protein L30 [K02907]
* RPL30 (136370599): large subunit ribosomal protein L30e [K02908]
* RPL31 (136357952): large subunit ribosomal protein L31e [K02910]
* MRPL32 (136363524): large subunit ribosomal protein L32 [K02911]
* RPL32 (136366215): large subunit ribosomal protein L32e [K02912]
* MRPL33 (136359428): large subunit ribosomal protein L33 [K02913]
* RPL34 (136360527): large subunit ribosomal protein L34e [K02915]
* MRPL35 (136360244): large subunit ribosomal protein L35 [K02916]
* RPL35A (136365453): large subunit ribosomal protein L35Ae [K02917]
* RPL35 (136369866): large subunit ribosomal protein L35e [K02918]
* MRPL36 (136366467): large subunit ribosomal protein L36 [K02919]
* RPL36 (136371816): large subunit ribosomal protein L36e [K02920]
* RPL37A (136363624): large subunit ribosomal protein L37Ae [K02921]
* RPL37 (136373626): large subunit ribosomal protein L37e [K02922]
* RPL38 (136369451): large subunit ribosomal protein L38e [K02923]
* RPL39 (136373935): large subunit ribosomal protein L39e [K02924]
* RPL3 (136361850): large subunit ribosomal protein L3e [K02925]
* RPL3L (136367992): large subunit ribosomal protein L3e [K02925]
* UBA52 (136371898): ubiquitin-ribosomal protein eL40 fusion protein [K02927]
* RPL36A (136370514): large subunit ribosomal protein L44e [K02929]
* RPL4 (136366904): large subunit ribosomal protein L4e [K02930]
* RPL6 (136369013): large subunit ribosomal protein L6e [K02934]
* MRPL12 (136369418): large subunit ribosomal protein L7/L12 [K02935]
* RPL7A (136369773): large subunit ribosomal protein L7Ae [K02936]
* RPL7 (136369457): large subunit ribosomal protein L7e [K02937]
* RPL8 (136358157): large subunit ribosomal protein L8e [K02938]
* RPL9 (136360130): large subunit ribosomal protein L9e [K02940]
* RPLP0 (136368866): large subunit ribosomal protein LP0 [K02941]
* RPLP1 (136372139): large subunit ribosomal protein LP1 [K02942]
* RPLP2 (136362452): large subunit ribosomal protein LP2 [K02943]
* RPS10 (136371644): small subunit ribosomal protein S10e [K02947]
* MRPS11 (136366976): small subunit ribosomal protein S11 [K02948]
* RPS11 (136358263): small subunit ribosomal protein S11e [K02949]
* RPS12 (136359098): small subunit ribosomal protein S12e [K02951]
* RPS13 (136362380): small subunit ribosomal protein S13e [K02953]
* MRPS14 (136364703): small subunit ribosomal protein S14 [K02954]
* RPS14 (136367496): small subunit ribosomal protein S14e [K02955]
* MRPS15 (136371368): small subunit ribosomal protein S15 [K02956]
* RPS15A (136368221): small subunit ribosomal protein S15Ae [K02957]
* RPS15 (136372050): small subunit ribosomal protein S15e [K02958]
* MRPS16 (136370738): small subunit ribosomal protein S16 [K02959]
* RPS16 (136361366): small subunit ribosomal protein S16e [K02960]
* MRPS17 (136370049): small subunit ribosomal protein S17 [K02961]
* RPS17 (136367169): small subunit ribosomal protein S17e [K02962]
* MRPS18A (136359387): small subunit ribosomal protein S18 [K02963]
* MRPS18C (136360634): small subunit ribosomal protein S18 [K02963]
* MRPS2 (136369799): small subunit ribosomal protein S2 [K02967]
* RPS20 (136368829): small subunit ribosomal protein S20e [K02969]
* MRPS21 (136372975): small subunit ribosomal protein S21 [K02970]
* RPS21 (136368574): small subunit ribosomal protein S21e [K02971]
* RPS23 (136374160): small subunit ribosomal protein S23e [K02973]
* RPS24 (136364292): small subunit ribosomal protein S24e [K02974]
* RPS27A (136359718): ubiquitin-ribosomal protein eS31 fusion protein [K02977]
* RPS27L (136367147): small subunit ribosomal protein S27e [K02978]
* RPS27 (136372883): small subunit ribosomal protein S27e [K02978]
* RPS28 (136371986): small subunit ribosomal protein S28e [K02979]
* RPS29 (136362708): small subunit ribosomal protein S29e [K02980]
* RPS2 (136367984): small subunit ribosomal protein S2e [K02981]
* RPS3A (136360462): small subunit ribosomal protein S3Ae [K02984]
* RPS3 (136375348): small subunit ribosomal protein S3e [K02985]
* 136370360: small subunit ribosomal protein S4e [K02987]
* MRPS5 (136359627): small subunit ribosomal protein S5 [K02988]
* MRPS6 (136358265): small subunit ribosomal protein S6 [K02990]
* RPS6 (136374052): small subunit ribosomal protein S6e [K02991]
* MRPS7 (136369261): small subunit ribosomal protein S7 [K02992]
* RPS7 (136358809): small subunit ribosomal protein S7e [K02993]
* RPS8 (136364866): small subunit ribosomal protein S8e [K02995]
* MRPS9 (136357973): small subunit ribosomal protein S9 [K02996]
* RPSA (136362527): small subunit ribosomal protein SAe [K02998]
* MRPL58 (136369248): peptidyl-tRNA hydrolase ICT1 (large subunit ribosomal protein L58) [K15033; EC 3.1.1.29]
* AURKAIP1 (136370888): aurora kinase A-interacting protein (small subunit ribosomal protein S38) [K16830]
* MRPS22 (136365495): small subunit ribosomal protein S22 [K17401]
* MRPS23 (136370246): small subunit ribosomal protein S23 [K17402]
* MRPS24 (136372609): small subunit ribosomal protein S24 [K17403]
* MRPS25 (136366204): small subunit ribosomal protein S25 [K17404]
* MRPS26 (136360301): small subunit ribosomal protein S26 [K17405]
* MRPS27 (136374200): small subunit ribosomal protein S27 [K17406]
* DAP3 (136372949): small subunit ribosomal protein S29 [K17408]
* MRPS30 (136374661): small subunit ribosomal protein S30 [K17409]
* MRPS31 (136357703): small subunit ribosomal protein S31 [K17410]
* MRPS33 (136361660): small subunit ribosomal protein S33 [K17411]
* MRPS34 (136368247): small subunit ribosomal protein S34 [K17412]
* MRPS35 (136361548): small subunit ribosomal protein S35 [K17413]
* KGD4 (136373543): small subunit ribosomal protein S36 [K17414]
* MRPL37 (136365121): large subunit ribosomal protein L37 [K17418]
* MRPL38 (136369284): large subunit ribosomal protein L38 [K17419]
* MRPL39 (136375294): large subunit ribosomal protein L39 [K17420]
* MRPL41 (136369608): large subunit ribosomal protein L41 [K17422]
* MRPL42 (136361402): large subunit ribosomal protein L42 [K17423]
* MRPL43 (136364077): large subunit ribosomal protein L43 [K17424]
* MRPL44 (136365652): large subunit ribosomal protein L44 [K17425; EC 3.1.26.-]
* MRPL46 (136366975): large subunit ribosomal protein L46 [K17427]
* MRPL47 (136365381): large subunit ribosomal protein L47 [K17428]
* MRPL48 (136375330): large subunit ribosomal protein L48 [K17429]
* MRPL51 (136373973): large subunit ribosomal protein L51 [K17432]
* MRPL54 (136371823): large subunit ribosomal protein L54 [K17435]
* MRPL55 (136357864): large subunit ribosomal protein L55 [K17436]
* PTCD3 (136360240): pentatricopeptide repeat domain-containing protein 3 (small subunit ribosomal protein S39) [K17659]
* 12S rRNA (5846199): mitochondrial 12S ribosomal RNA [K26191]
* 16S rRNA (5846212): mitochondrial 16S ribosomal RNA [K26192]
